# Aminobenzoate degradation - Methanococcoides burtonii
KEGG pathway mbu00627
Organism: Methanococcoides burtonii (Prokaryotes > Archaea > Methanobacteriota > Methanococcoides)
Genes are placed on KEGG's reference pathway by orthology. The organism may not use every step.
Class: Metabolism > Xenobiotics biodegradation and metabolism

## Reactions
Benzoyl phosphate => Benzoate. Benzoyl phosphate + H2O <=> Benzoate + Orthophosphate (R01421, EC 3.6.1.7). Catalysed by acylphosphatase: acyP (Mbur_1323).
Phenol => 4-Hydroxybenzoate. 4-Hydroxybenzoate <=> Phenol + CO2 (R01238, EC 4.1.1.61). Catalysed by flavin prenyltransferase: Mbur_1414.

## Compounds on the reference map, across all species
Catechol; Anthranilate; Phenol; 4-Hydroxybenzoate; Benzoate; 2,3-Dihydroxybenzoate; 3,4-Dihydroxybenzoate; Benzaldehyde; Aniline; p-Benzoquinone; Benzoyl-CoA; Hydroquinone; 4-Aminobenzoate; 3-Hydroxyanthranilate; 4-Hydroxybenzaldehyde; 4-Hydroxy-3-methoxy-benzaldehyde; 4-Nitrophenol; Crotonoyl-CoA; 1,2,3-Trihydroxybenzene; (S)-3-Hydroxybutanoyl-CoA; Gallate; o-Methoxyphenol; (R)-Mandelate; (S)-Mandelate; 2-Aminophenol; alpha-Oxo-benzeneacetic acid; Phloroglucinol; 2-Maleylacetate; 4-Nitrocatechol; Anthraniloyl-CoA; 4-Hydroxyaniline; Hydroxylaminobenzene; Phenolic phosphate; Benzene-1,2,4-triol; 4-Hydroxybenzoyl-CoA; (S)-4-Hydroxymandelate; 4-Nitrophenyl phosphate; 4-Hydroxyphenylglyoxylate; 2-Pyrone-4,6-dicarboxylate; 2-Aminomuconate semialdehyde; (1E)-4-Oxobut-1-ene-1,2,4-tricarboxylate; 4-Carboxy-2-hydroxymuconate semialdehyde; 2-Amino-5-oxocyclohex-1-enecarbonyl-CoA; 3-O-Methylgallate; Benzoyl phosphate; Vanillyl alcohol; 4-Aminobenzenesulfonate; Terephthalate; Parathion; Aminoparathion; Paraoxon; Diethylthiophosphoric acid; Diethylphosphoric acid; Vanillate; 4-Carboxy-4'-sulfoazobenzene; 4-Sulfocatechol; 3-Sulfomuconate; 4-Sulfolactone; Dihydrophloroglucinol; Nitrobenzene; Nitrosobenzene; 2-Hydroxy-1,4-benzoquinone; (R)-Mandelamide; 1,4-Cyclohexanedione; Benzonitrile; Benzamide; Syringic acid; 3-Nitrophenol; 3-Hydroxyaminophenol; Aminohydroquinone; Phenylboronic acid; o-Nitrobenzoate; o-Hydroxylaminobenzoate; Cyclopropanecarboxylate; Cyclopropanecarboxyl-CoA; 3-Hydroxy-5-oxohexanoate; 3-Hydroxy-5-oxohexanoyl-CoA; Thiobenzamide; Thiobenzamide S-oxide; Thiobenzamide S,S-dioxide; 5-Carboxyvanillic acid; 4-Carboxy-2-hydroxy-6-methoxy-6-oxohexa-2,4-dienoate; 5,5'-Dehydrodivanillate; 2,2',3-Trihydroxy-3'-methoxy-5,5'-dicarboxybiphenyl; 4-[2-(5-Carboxy-2-hydroxy-3-methoxyphenyl)-2-oxoethylidene]-2-hydroxy-2-pentenedioate; 4-Aminocatechol

## Related pathways
Tryptophan metabolism
